Menaquinone biosynthesis in Streptomyces pacificus

Class: Quinol/quinone metabolism. Proteins placed by automatic annotation (unreviewed entries).

Sub-pathway: menaquinol from 1,4-dihydroxy-2-naphthoate
Step 2 of 2: demethylmenaquinone methyltransferase (EC 2.1.1.163). Genes: menG (SCWH03_24720, A0A6A0ATQ7)
  a 2-demethylmenaquinol + S-adenosyl-L-methionine = a menaquinol + S-adenosyl-L-homocysteine + H(+) [RHEA:42640]

Not placed at a step:
Member: futalosine hydrolase (EC 3.2.2.26). Genes: mqnB (SCWH03_30450, A0A6A0AVE2)
  futalosine + H2O = dehypoxanthine futalosine + hypoxanthine [RHEA:25904]
Member: aminodeoxyfutalosine synthase (EC 2.5.1.120). Genes: mqnE (SCWH03_24810, A0A6A0AV01)
  3-[(1-carboxyvinyl)-oxy]benzoate + S-adenosyl-L-methionine + H2O = 6-amino-6-deoxyfutalosine + hydrogencarbonate + L-methionine + H(+) [RHEA:33075]
Member: cyclic dehypoxanthinyl futalosine synthase (EC 1.21.98.1). Genes: mqnC (SCWH03_24740, A0A6A0AUB6)
  dehypoxanthine futalosine + S-adenosyl-L-methionine = cyclic dehypoxanthinylfutalosinate + 5'-deoxyadenosine + L-methionine + H(+) [RHEA:33083]
Member: 5,8-dihydroxy-2-naphthoate synthase (EC 4.1.99.29). Genes: mqnD (SCWH03_30440, A0A6A0AWU5)
  cyclic dehypoxanthinylfutalosinate = 1,4-dihydroxy-6-naphthoate + dihydroxyacetone [RHEA:33087]
Member: chorismate dehydratase (EC 4.2.1.151). Genes: mqnA (SCWH03_24750, A0A6A0ATG2)
  chorismate = 3-[(1-carboxyvinyl)-oxy]benzoate + H2O [RHEA:40051]
